Glycine biosynthesis in Pseudoclavibacter terrae

Class: Amino-acid biosynthesis. Proteins placed by automatic annotation (unreviewed entries).

Sub-pathway: glycine from L-serine
Step 1 of 1: glycine hydroxymethyltransferase (EC 2.1.2.1). Genes: glyA (F8O03_03395, A0A7J5B5N4)
  (6R)-5,10-methylene-5,6,7,8-tetrahydrofolate + glycine + H2O = (6S)-5,6,7,8-tetrahydrofolate + L-serine [RHEA:15481]
